Pathway: Folate biosynthesis - Janibacter sp. YB324
KEGG pathway jay00790
Organism: Janibacter sp. YB324 (Prokaryotes > Bacteria > Actinomycetota > Janibacter)
Genes are placed on KEGG's reference pathway by orthology. The organism may not use every step.
Only part of this genome's gene assignments is listed here.
Class: Metabolism > Metabolism of cofactors and vitamins

Tetrahydrofolate biosynthesis, GTP => THF (module M00126, partly present)
1) GTP => Formamidopyrimidine nucleoside triphosphate. GTP + H2O <=> Formamidopyrimidine nucleoside triphosphate (R00428, EC 3.5.4.16). Catalysed by GTP cyclohydrolase IA: folE (H7A72_13230).
2) Formamidopyrimidine nucleoside triphosphate => 2,5-Diaminopyrimidine nucleoside triphosphate. Formamidopyrimidine nucleoside triphosphate + H2O <=> 2,5-Diaminopyrimidine nucleoside triphosphate + Formate (R05046, EC 3.5.4.16). Catalysed by GTP cyclohydrolase IA: folE.
3) 2,5-Diaminopyrimidine nucleoside triphosphate <=> 2,5-Diamino-6-(5'-triphosphoryl-3',4'-trihydroxy-2'-oxopentyl)-amino-4-oxopyrimidine (R05048, EC 3.5.4.16). Catalysed by GTP cyclohydrolase IA: folE.
4) 2,5-Diamino-6-(5'-triphosphoryl-3',4'-trihydroxy-2'-oxopentyl)-amino-4-oxopyrimidine => 7,8-Dihydroneopterin 3'-triphosphate. 7,8-Dihydroneopterin 3'-triphosphate + H2O <=> 2,5-Diamino-6-(5'-triphosphoryl-3',4'-trihydroxy-2'-oxopentyl)-amino-4-oxopyrimidine (R04639, EC 3.5.4.16). Catalysed by GTP cyclohydrolase IA: folE.
5) 7,8-Dihydroneopterin 3'-triphosphate => Dihydroneopterin phosphate. Reaction R04638.
6) Dihydroneopterin phosphate => 7,8-Dihydroneopterin. Reaction R04621.
- Alternative to steps 5-6: 7,8-Dihydroneopterin 3'-triphosphate => 7,8-Dihydroneopterin. 7,8-Dihydroneopterin 3'-triphosphate + 3 H2O <=> 7,8-Dihydroneopterin + 3 Orthophosphate (R04620, EC 3.1.3.1). Catalysed by alkaline phosphatase D: H7A72_09825, H7A72_14370.
7) 7,8-Dihydroneopterin => 6-(Hydroxymethyl)-7,8-dihydropterin. 7,8-Dihydroneopterin <=> Glycolaldehyde + 6-(Hydroxymethyl)-7,8-dihydropterin (R03504, EC 4.1.2.25). Catalysed by dihydroneopterin aldolase / 2-amino-4-hydroxy-6-hydroxymethyldihydropteridine diphosphokinase: folK (H7A72_13220).
8) 6-(Hydroxymethyl)-7,8-dihydropterin => 6-Hydroxymethyl-7,8-dihydropterin diphosphate. ATP + 6-(Hydroxymethyl)-7,8-dihydropterin <=> AMP + 6-Hydroxymethyl-7,8-dihydropterin diphosphate (R03503, EC 2.7.6.3). Catalysed by dihydroneopterin aldolase / 2-amino-4-hydroxy-6-hydroxymethyldihydropteridine diphosphokinase: folK.
9) From the product of step 7: 6-(Hydroxymethyl)-7,8-dihydropterin => Dihydropteroate. 6-(Hydroxymethyl)-7,8-dihydropterin + 4-Aminobenzoate <=> Dihydropteroate + H2O (R03066, EC 2.5.1.15). Catalysed by dihydropteroate synthase: folP (H7A72_01675), folP (H7A72_13225).
10) From the product of step 8: 6-Hydroxymethyl-7,8-dihydropterin diphosphate => Dihydropteroate. 6-Hydroxymethyl-7,8-dihydropterin diphosphate + 4-Aminobenzoate <=> Diphosphate + Dihydropteroate (R03067, EC 2.5.1.15). Catalysed by dihydropteroate synthase: folP.
11) Dihydropteroate => Dihydrofolate. ATP + Dihydropteroate + L-Glutamate <=> ADP + Orthophosphate + Dihydrofolate (R02237, EC 6.3.2.12, 6.3.2.17). Catalysed by dihydrofolate synthase / folylpolyglutamate synthase: H7A72_10355.
12) Dihydrofolate <=> Tetrahydrofolate. Tetrahydrofolate + NAD+ <=> Dihydrofolate + NADH + H+ (R00936, EC 1.5.1.3). Catalysed by dihydrofolate reductase: H7A72_10235. Alternatively: Tetrahydrofolate + NADP+ <=> Dihydrofolate + NADPH + H+ (R00939, EC 1.5.1.3). Catalysed by dihydrofolate reductase: H7A72_10235.

Molybdenum cofactor biosynthesis, GTP => molybdenum cofactor (module M00880, partly present)
1) GTP => (8S)-3',8-Cyclo-7,8-dihydroguanosine 5'-triphosphate. GTP + S-Adenosyl-L-methionine + Reduced acceptor <=> (8S)-3',8-Cyclo-7,8-dihydroguanosine 5'-triphosphate + 5'-Deoxyadenosine + L-Methionine + Acceptor (R09394, EC 4.1.99.22). Catalysed by GTP 3',8-cyclase: moaA (H7A72_10615).
2) (8S)-3',8-Cyclo-7,8-dihydroguanosine 5'-triphosphate => Precursor Z. (8S)-3',8-Cyclo-7,8-dihydroguanosine 5'-triphosphate + H2O <=> Precursor Z + Diphosphate (R11372, EC 4.6.1.17). Catalysed by cyclic pyranopterin monophosphate synthase: moaC (H7A72_10595).
3) Precursor Z => Molybdopterin. Precursor Z + 2 Thiocarboxy-[sulfur-carrier protein] <=> Molybdopterin + 2 Sulfur-carrier protein (R09395, EC 2.8.1.12). Catalysed by molybdopterin synthase catalytic subunit: H7A72_10620.
4) Molybdopterin => Adenylated molybdopterin. Reaction R09726.
5) Adenylated molybdopterin => Molybdoenzyme molybdenum cofactor. Adenylated molybdopterin + Molybdate <=> Molybdoenzyme molybdenum cofactor + AMP + H2O (R09735, EC 2.10.1.1). Catalysed by molybdopterin molybdotransferase: H7A72_10590.

Further reactions
- GTP => 2,5-Diamino-6-(5-phospho-D-ribosylamino)pyrimidin-4(3H)-one. GTP + 4 H2O <=> Formate + 2,5-Diamino-6-(5-phospho-D-ribosylamino)pyrimidin-4(3H)-one + 2 Orthophosphate (R00425, EC 3.5.4.25). Catalysed by 3,4-dihydroxy 2-butanone 4-phosphate synthase / GTP cyclohydrolase II: H7A72_12075.
- Dihydrofolate <=> Folate. Dihydrofolate + NAD+ <=> Folate + NADH + H+ (R02235, EC 1.5.1.3). Catalysed by dihydrofolate reductase: H7A72_10235.
- Folate => Tetrahydrofolate. Tetrahydrofolate + 2 NAD+ <=> Folate + 2 NADH + 2 H+ (R00937, EC 1.5.1.3). Catalysed by dihydrofolate reductase: H7A72_10235.
- Tetrahydrofolate <=> THF-L-glutamate. ATP + Tetrahydrofolate + L-Glutamate <=> ADP + Orthophosphate + THF-L-glutamate (R00942, EC 6.3.2.17). Catalysed by dihydrofolate synthase / folylpolyglutamate synthase: H7A72_10355.
- Folate => Tetrahydrofolate. Tetrahydrofolate + 2 NADP+ <=> Folate + 2 NADPH + 2 H+ (R00940, EC 1.5.1.3). Catalysed by dihydrofolate reductase: H7A72_10235.
- Dihydrofolate <=> Folate. Dihydrofolate + NADP+ <=> Folate + NADPH + H+ (R02236, EC 1.5.1.3). Catalysed by dihydrofolate reductase: H7A72_10235.
- Tetrahydrobiopterin => 4a-Hydroxytetrahydrobiopterin. L-Phenylalanine + Tetrahydrobiopterin + Oxygen <=> L-Tyrosine + 4a-Hydroxytetrahydrobiopterin (R07211, EC 1.14.16.1). Catalysed by phenylalanine-4-hydroxylase: H7A72_13500.
- 4a-Hydroxytetrahydrobiopterin => Dihydrobiopterin. 4a-Hydroxytetrahydrobiopterin <=> Dihydrobiopterin + H2O (R04734, EC 4.2.1.96). Catalysed by 4a-hydroxytetrahydrobiopterin dehydratase: H7A72_01010.
- 7,8-Dihydrobiopterin => Tetrahydrobiopterin. Tetrahydrobiopterin + NADP+ <=> 7,8-Dihydrobiopterin + NADPH + H+ (R11765, EC 1.5.1.3). Catalysed by dihydrofolate reductase: H7A72_10235.
- Chorismate => 4-Amino-4-deoxychorismate. Chorismate + L-Glutamine <=> 4-Amino-4-deoxychorismate + L-Glutamate (R01716, EC 2.6.1.85). Catalysed by para-aminobenzoate synthetase component II: H7A72_00205; para-aminobenzoate synthetase component I: H7A72_07125.
- THF-polyglutamate <=> THF-polyglutamate. ATP + THF-polyglutamate(n) + L-Glutamate <=> ADP + Orthophosphate + THF-polyglutamate(n+1) (R04241, EC 6.3.2.17). Catalysed by dihydrofolate synthase / folylpolyglutamate synthase: H7A72_10355.
